2-deoxy-D-ribose 1-phosphate degradation in Metarhizium robertsii ARSEF 23

Class: Carbohydrate degradation. Proteins placed by automatic annotation (unreviewed entries).

Sub-pathway: D-glyceraldehyde 3-phosphate and acetaldehyde from 2-deoxy-alpha-D-ribose 1-phosphate
Step 2 of 2: deoxyribose-phosphate aldolase (EC 4.1.2.4). Genes: MAA_01670 (E9EP78), MAA_04689 (E9EXE0)
  2-deoxy-D-ribose 5-phosphate = D-glyceraldehyde 3-phosphate + acetaldehyde [RHEA:12821]
